Organism: Cardamine hirsuta
Source: MapMan bin assignment (PLAZA 5.0)

Genes assigned to this bin (4):
CARHR107300, CARHR107280, CARHR180450, CARHR107310

MapMan bin: Nutrient uptake > metal homeostasis > iron > long-distance iron transport > metal chelator nicotianamine transporter (TCR)
Identifier: 25.4.2.5.3
Parent bin: Nutrient uptake > metal homeostasis > iron > long-distance iron transport
